Lysosome - Papilio xuthus (Asian swallowtail)
KEGG pathway pxu04142
Organism: Papilio xuthus (Asian swallowtail) (Eukaryotes > Animals > Insects > Lepidoptera)
Projected from a reference pathway through KEGG orthologs, so not all of it need apply to this organism.
Class: Cellular Processes > Transport and catabolism

[Genes]
Chc (106117801): clathrin heavy chain [K04646]
AP-2alpha (106115897): AP-2 complex subunit alpha [K11824]
AP-2mu (106115515): AP-2 complex subunit mu [K11826]
AP-2sigma (106120213): AP-2 complex subunit sigma [K11827]
garnet (106117358): AP-3 complex subunit delta [K12396]
rb (106122593): AP-3 complex subunit beta-2 isoform X1 [K12397]
carmine (106117444): AP-3 complex subunit mu-1 [K12398]
or (106124512): AP-3 complex subunit sigma-2 isoform X1 [K12399]
Blos1 (106116012): biogenesis of lysosome-related organelles complex 1 subunit 1 [K20185]
Blos2 (106126389): biogenesis of lysosome-related organelles complex 1 subunit 2 [K16750]
106115395: uncharacterized protein LOC106115395 [K20186]
106116862: uncharacterized protein LOC106116862 [K08366]
Muted (106119514): biogenesis of lysosome-related organelles complex 1 subunit 5 [K20187]
106128225: biogenesis of lysosome-related organelles complex 1 subunit 6-like isoform X1 [K20188]
Snapin (106114342): SNAPIN protein homolog [K20002]
Dysb (106128481): dysbindin [K20189]
Snap29 (106117904): synaptosomal-associated protein 29 [K08509]
Syx17 (106113338): syntaxin-17 [K08491]
106125317: sulfatase-modifying factor 1 [K13444; EC 1.8.3.7]
106121703: uncharacterized protein LOC106121703 [K10089]
AP-1gamma (106128350): AP-1 complex subunit gamma-1 isoform X1 [K12391]
AP-1-2beta (106117773): AP-1 complex subunit beta-1 [K12392]
AP-1mu (106120615): AP-1 complex subunit mu-1 [K12393]
AP-1sigma (106117838): AP-1 complex subunit sigma-1A isoform X1 [K12394]
Gga (106116035): ADP-ribosylation factor-binding protein GGA3 isoform X1 [K12404]
106127095: spatacsin [K19026]
Sptz (106120192): zinc finger FYVE domain-containing protein 26 homolog [K19027]
Vps29 (106117678): vacuolar protein sorting-associated protein 29 [K18467]
Vps35 (106116290): vacuolar protein sorting-associated protein 35 [K18468]
Vps26 (106125753): vacuolar protein sorting-associated protein 26B-like [K18466]
Rab7 (106116974): ras-related protein Rab-7a [K07897; EC 3.6.5.2]
106117333: sorting nexin-29-like [K23282]
106121700: V-type proton ATPase catalytic subunit A [K02145; EC 7.1.2.2]
Vha55 (106116386): V-type proton ATPase subunit B [K02147]
Vha44 (106116324): V-type proton ATPase subunit C [K02148]
106119369: V-type proton ATPase subunit D-like isoform X1 [K02149]
106121593: V-type proton ATPase subunit D [K02149]
Vha26 (106116818): V-type proton ATPase subunit E [K02150]
Vha14-1 (106120952): V-type proton ATPase subunit F [K02151]
Vha13 (106113268): V-type proton ATPase subunit G [K02152]
VhaSFD (106126752): V-type proton ATPase subunit H isoform X1 [K02144]
106113836: V-type proton ATPase 116 kDa subunit a isoform 1-like [K02154]
106115774: V-type proton ATPase 116 kDa subunit a isoform 1 isoform X1 [K02154]
Vha100-2 (106115904): V-type proton ATPase 116 kDa subunit a isoform 1 [K02154]
106121000: V-type proton ATPase 116 kDa subunit a isoform 1-like [K02154]
VhaPPA1-1 (106125293): V-type proton ATPase 21 kDa proteolipid subunit [K03661]
VATPc (106113445): V-type proton ATPase 16 kDa proteolipid subunit [K02155]
VhaAC39-1 (106118224): V-type proton ATPase subunit d [K02146]
106118922: V-type proton ATPase subunit e 2-like [K02153]
106122827: V-type proton ATPase subunit e 2-like [K02153]
VhaAC45 (106115633): uncharacterized protein LOC106115633 isoform X1 [K03662]
106115799: uncharacterized protein LOC106115799 [K03662]
Rbcn-3A (106119422): dmX-like protein 2 isoform X1 [K24155]
rogdi (106128570): protein rogdi homolog [K24628]
Rbcn-3B (106124351): WD repeat-containing protein 7 isoform X1 [K24738]
mtd (106117128): oxidation resistance protein 1 isoform X1 [K25442]
106127683: lysosome-associated membrane glycoprotein 1-like [K06528]
106125696: uncharacterized protein LOC106125696 [K28774]
106121716: leukocyte surface antigen CD53-like isoform X1 [K06497]
106122752: 23 kDa integral membrane protein-like [K06497]
106128300: leukocyte surface antigen CD53-like [K06497]
106128434: CD63 antigen-like isoform X1 [K06497]
106128508: CD63 antigen-like [K06497]
106128543: CD63 antigen-like [K06497]
106128578: tetraspanin-4-like [K06497]
106123516: vesicle-associated membrane protein 7-like [K08515]
Vamp7 (106123553): vesicle-associated membrane protein 7 [K08515]
Arl8 (106125497): ADP-ribosylation factor-like protein 8 [K07955]
Vps11 (106126815): vacuolar protein sorting-associated protein 11 homolog [K20179]
Vps16A (106113518): vacuolar protein sorting-associated protein 16 homolog [K20180]
dor (106121379): vacuolar protein sorting-associated protein 18 homolog [K20181]
car (106118017): vacuolar protein sorting-associated protein 33A [K20182]
Vps39 (106121674): vam6/Vps39-like protein [K20183]
lt (106119075): vacuolar protein sorting-associated protein 41 homolog [K20184]
106116443: kxDL motif-containing protein CG10681 [K20818]
BORCS5 (106124269): loss of heterozygosity 12 chromosomal region 1 protein homolog [K20819]
BORCS6 (106126791): uncharacterized protein C17orf59 homolog [K20820]
BORCS7 (106113463): uncharacterized protein LOC106113463 [K20821]
106124619: protein MEF2BNB homolog [K20822]
mTor (106126681): serine/threonine-protein kinase mTOR [K07203; EC 2.7.11.1]
TOR1 (106126722): serine/threonine-protein kinase mTOR-like [K07203; EC 2.7.11.1]
raptor (106119010): protein raptor homolog [K07204]
Lst8 (106115610): target of rapamycin complex subunit lst8 [K08266]
Tti1 (106122591): TELO2-interacting protein 1 homolog isoform X1 [K20403]
RagA-B (106116962): ras-related GTP-binding protein A [K16185]
RagC-D (106124933): ras-related GTP-binding protein C [K16186]
106120708: uncharacterized protein LOC106120708 [K20397]
Lamtor2 (106119021): ragulator complex protein LAMTOR2 homolog [K20398]
Lamtor3 (106126652): ragulator complex protein LAMTOR3 homolog [K04370]
Lamtor4 (106115956): ragulator complex protein LAMTOR4 homolog [K20399]
Lamtor5 (106127766): ragulator complex protein LAMTOR5 homolog [K16344]
106113111: TLD domain-containing protein 1 isoform X1 [K27947]
106118488: transcription factor EB [K09105]
106117191: sodium-coupled neutral amino acid transporter 9 homolog isoform X1 [K14995]
anchor (106121360): integral membrane protein GPR155 isoform X1 [K28455]
FIG4 (106127826): polyphosphoinositide phosphatase isoform X1 [K22913; EC 3.1.3.-]
fab1 (106121362): putative 1-phosphatidylinositol 3-phosphate 5-kinase isoform X1 [K00921; EC 2.7.1.150]
Hgsnat (106113429): heparan-alpha-glucosaminide N-acetyltransferase [K10532; EC 2.3.1.78]
106128620: heparan-alpha-glucosaminide N-acetyltransferase-like [K10532; EC 2.3.1.78]
106121454: mucolipin-3-like [K04994]
106115613: tetraspanning orphan receptor [K12387]
Cln7 (106121875): major facilitator superfamily domain-containing protein 8 [K12307]
ClC-b (106118999): H(+)/Cl(-) exchange transporter 7 isoform X1 [K05016]
106125534: osteopetrosis-associated transmembrane protein 1 [K23863]
106117757: two pore calcium channel protein 2-like isoform X1 [K16896]
Npc1a (106126676): Niemann-Pick C1 protein isoform X1 [K12385]
106113764: ecdysteroid-regulated 16 kDa protein-like [K13443]
106117715: epididymal secretory protein E1-like [K13443]
106117722: epididymal secretory protein E1-like [K13443]
106118044: uncharacterized protein LOC106118044 [K13443]
106120017: uncharacterized protein LOC106120017 [K13443]
106120284: ecdysteroid-regulated 16 kDa protein-like [K13443]
106120285: ecdysteroid-regulated 16 kDa protein-like [K13443]
106121803: MD-2-related lipid-recognition protein-like [K13443]
106121804: MD-2-related lipid-recognition protein-like [K13443]
106117774: ATP-binding cassette sub-family A member 5-like [K05648]
106116779: vacuolar protein sorting-associated protein 13A-like [K19525]
Vps13 (106120452): vacuolar protein sorting-associated protein 13A isoform X1 [K19525]
Osbp (106117580): oxysterol-binding protein 1 [K20456]
106124114: oxysterol-binding protein-related protein 1 [K20174]
106124892: oxysterol-binding protein-related protein 1-like isoform X1 [K20174]
106116396: uncharacterized protein LOC106116396 isoform X1 [K20463]
Ent2 (106116394): equilibrative nucleoside transporter 2 isoform X1 [K15014]
Ent1 (106125633): equilibrative nucleoside transporter 1 [K15014]
106113504: proton-coupled amino acid transporter 4-like isoform X1 [K14209]
106113525: proton-coupled amino acid transporter 2 [K14209]
106113536: proton-coupled amino acid transporter 4-like [K14209]
106113537: proton-coupled amino acid transporter 4-like [K14209]
path (106113811): proton-coupled amino acid transporter 4-like [K14209]
106113851: proton-coupled amino acid transporter 1 [K14209]
106123327: proton-coupled amino acid transporter 4-like [K14209]
106123582: proton-coupled amino acid transporter 4-like [K14209]
106123583: proton-coupled amino acid transporter 4-like [K14209]
106125695: proton-coupled amino acid transporter 2-like [K14209]
106125708: proton-coupled amino acid transporter 2-like [K14209]
106125721: proton-coupled amino acid transporter 2-like [K14209]
106125848: proton-coupled amino acid transporter 3 isoform X1 [K14209]
106126119: proton-coupled amino acid transporter 1 [K14209]
106126137: proton-coupled amino acid transporter 2-like [K14209]
106126187: proton-coupled amino acid transporter 4-like [K14209]
106126335: proton-coupled amino acid transporter 4 isoform X1 [K14209]
Ctns (106125406): cystinosin homolog isoform X1 [K12386]
106115511: sialin [K12301]
106127087: putative inorganic phosphate cotransporter isoform X1 [K12301]
106127090: putative inorganic phosphate cotransporter [K12301]
Picot (106127157): putative inorganic phosphate cotransporter isoform X1 [K12301]
106116636: cathepsin B-like [K01363; EC 3.4.22.1]
CtsB (106118961): cathepsin B [K01363; EC 3.4.22.1]
CatD (106116799): lysosomal aspartic protease [K01379; EC 3.4.23.5]
106122349: cysteine proteinase 1-like [K01373; EC 3.4.22.41]
106116720: cathepsin L-like [K01365; EC 3.4.22.15]
106116721: cathepsin L-like isoform X1 [K01365; EC 3.4.22.15]
106116882: cathepsin L1-like [K01365; EC 3.4.22.15]
106120853: cathepsin O-like [K01374; EC 3.4.22.42]
106117550: glucosylceramidase-like [K01201; EC 3.2.1.45]
106117985: glucosylceramidase-like isoform X1 [K01201; EC 3.2.1.45]
106123608: glucosylceramidase-like [K01201; EC 3.2.1.45]
106120756: alpha-N-acetylgalactosaminidase [K01204; EC 3.2.1.49]
Naglu (106120820): uncharacterized protein LOC106120820 [K01205; EC 3.2.1.50]
106115856: beta-glucuronidase [K01195; EC 3.2.1.31]
106128288: tissue alpha-L-fucosidase-like [K01206; EC 3.2.1.51]
106128565: tissue alpha-L-fucosidase-like isoform X1 [K01206; EC 3.2.1.51]
106114364: beta-hexosaminidase subunit beta-like [K12373; EC 3.2.1.52]
106114365: beta-hexosaminidase subunit beta-like [K12373; EC 3.2.1.52]
Hexo2 (106121453): chitooligosaccharidolytic beta-N-acetylglucosaminidase [K12373; EC 3.2.1.52]
Hexo1 (106126169): chitooligosaccharidolytic beta-N-acetylglucosaminidase [K12373; EC 3.2.1.52]
beta-Man (106120324): beta-mannosidase [K01192; EC 3.2.1.25]
106124858: lysosomal alpha-mannosidase-like [K12311; EC 3.2.1.24]
106126025: lysosomal alpha-mannosidase-like isoform X1 [K12311; EC 3.2.1.24]
106118667: hyaluronidase PH-20-like isoform X1 [K01197; EC 3.2.1.35]
106115801: arylsulfatase B-like [K01135; EC 3.1.6.12]
106115802: arylsulfatase B-like [K01135; EC 3.1.6.12]
106123291: arylsulfatase I [K01135; EC 3.1.6.12]
106117562: N-acetylglucosamine-6-sulfatase-like [K01137; EC 3.1.6.14]
Ids (106113405): choline-sulfatase [K01136; EC 3.1.6.13]
Sgsh (106118955): N-sulphoglucosamine sulphohydrolase [K01565; EC 3.10.1.1]
106114113: lipase 3-like [K01052; EC 3.1.1.13]
106114523: lipase 3-like [K01052; EC 3.1.1.13]
106115410: lipase 1-like [K01052; EC 3.1.1.13]
106115439: lipase 3-like [K01052; EC 3.1.1.13]
106115472: lipase 1-like [K01052; EC 3.1.1.13]
106115918: lipase 3-like [K01052; EC 3.1.1.13]
106116316: lipase member J-like [K01052; EC 3.1.1.13]
106116318: lipase 3-like [K01052; EC 3.1.1.13]
106116321: lipase 3-like [K01052; EC 3.1.1.13]
106116322: lipase 1-like [K01052; EC 3.1.1.13]
106117060: lipase 1-like [K01052; EC 3.1.1.13]
106120844: gastric triacylglycerol lipase-like [K01052; EC 3.1.1.13]
106121161: lipase 3-like [K01052; EC 3.1.1.13]
106121162: lipase 3-like [K01052; EC 3.1.1.13]
106124154: gastric triacylglycerol lipase-like [K01052; EC 3.1.1.13]
106126118: uncharacterized protein LOC106126118 [K01052; EC 3.1.1.13]
106126206: lipase 3-like [K01052; EC 3.1.1.13]
106125901: group XV phospholipase A2-like [K06129; EC 3.1.1.5]
DNaseII (106121814): uncharacterized protein LOC106121814 [K01158; EC 3.1.22.1]
106113618: lysosomal acid phosphatase-like [K14410; EC 3.1.3.2]
106116982: lysosomal acid phosphatase-like [K14410; EC 3.1.3.2]
106126474: venom acid phosphatase Acph-1-like [K14410; EC 3.1.3.2]
106127629: venom acid phosphatase Acph-1-like isoform X1 [K14410; EC 3.1.3.2]
106116005: sphingomyelin phosphodiesterase 1-like [K12350; EC 3.1.4.12]
106124448: sphingomyelin phosphodiesterase [K12350; EC 3.1.4.12]
106113481: N(4)-(Beta-N-acetylglucosaminyl)-L-asparaginase- like [K01444; EC 3.5.1.26]
Sap-r (106126347): uncharacterized protein LOC106126347 [K12382]
Ppt1 (106121030): palmitoyl-protein thioesterase 1 [K01074; EC 3.1.2.22]
Ppt2 (106127769): lysosomal thioesterase PPT2-A [K01074; EC 3.1.2.22]
106113389: lipopolysaccharide-induced tumor necrosis factor-alpha factor homolog
106113507: lipopolysaccharide-induced tumor necrosis factor-alpha factor homolog
106113508: lipopolysaccharide-induced tumor necrosis factor-alpha factor homolog
106117511: lipopolysaccharide-induced tumor necrosis factor-alpha factor homolog
106120301: lipopolysaccharide-induced tumor necrosis factor-alpha factor homolog
106126374: lipopolysaccharide-induced tumor necrosis factor-alpha factor homolog
